Citric acid cycle in Bacillus subtilis ERR2221132
Subsystem of AGORA2 Bacillus subtilis ERR2221132, a genome-scale metabolic model of Bacillus subtilis ERR2221132, version 2.01. It holds 19 reactions and 15 genes.

1. aconitase (half-reaction A, Citrate hydro-lyase) (ACONTa), EC 4.2.1.3
   Citrate ⇌ cis-Aconitate + H2O  (cytosol)
   Genes: ERR2221132.contigs.RAST.CDS.421 and ERR2221132.contigs.RAST.CDS.421

2. aconitase (half-reaction B, Isocitrate hydro-lyase) (ACONTb), EC 4.2.1.3
   cis-Aconitate + H2O ⇌ Isocitrate  (cytosol)
   Genes: ERR2221132.contigs.RAST.CDS.421 and ERR2221132.contigs.RAST.CDS.421

3. isocitrate dehydrogenase NAD irreversible (ICDHxi)
   Isocitrate + NAD+ → 2-Oxoglutarate + CO2 + NADH  (cytosol)

4. isocitrate dehydrogenase (NADP) (ICDHyr), EC 1.1.1.42
   Isocitrate + NADP+ ⇌ 2-Oxoglutarate + CO2 + NADPH  (cytosol)

5. 2-oxoglutarate dehydrogenase (r0163c), EC 1.2.4.2
   2-Oxoglutarate + H+ + Thiamine diphosphate → 3-Carboxy-1-hydroxypropyl-ThPP + CO2  (cytosol)
   Genes: ERR2221132.contigs.RAST.CDS.2735

6. 3-Carboxy-1-hydroxypropyl-ThPP:lipoamide (3CARLPDH), EC 1.2.4.2
   3-Carboxy-1-hydroxypropyl-ThPP + lipoamide ⇌ S-Succinyldihydrolipoamide + Thiamine diphosphate  (cytosol)
   Genes: ERR2221132.contigs.RAST.CDS.2735

7. Citrate Lyase (CITL), EC 4.1.3.6
   Citrate → Acetate + Oxaloacetate  (cytosol)

8. Malate Dehydrogenase (MDH), EC 1.1.1.299, 1.1.1.37
   L-malate + NAD+ ⇌ H+ + NADH + Oxaloacetate  (cytosol)
   Genes: ERR2221132.contigs.RAST.CDS.3538

9. Oxaloacetate synthase, reversible (OAASr), EC 2.3.3.1, 2.3.3.3, 4.1.3.7
   Citrate + CoA + H+ ⇌ Acetyl-CoA + H2O + Oxaloacetate  (cytosol)
   Genes: ERR2221132.contigs.RAST.CDS.1150 or ERR2221132.contigs.RAST.CDS.3540

10. phosphoenolpyruvate carboxykinase (PPCKr), EC 4.1.1.49
   ATP + Oxaloacetate ⇌ ADP + CO2 + Phosphoenolpyruvate  (cytosol)
   Genes: ERR2221132.contigs.RAST.CDS.3691

11. succinate dehyrdogenase (SUCD4), EC 1.3.99.1
   FADH2 + Ubiquinone-8 ⇌ FAD + Ubiquinol-8  (cytosol)
   Genes: (ERR2221132.contigs.RAST.CDS.3467 and ERR2221132.contigs.RAST.CDS.3466) or ERR2221132.contigs.RAST.CDS.3468

12. fumarate reductase (FRD2), EC 1.3.99.1
   Fumarate + Menaquinol 8 → Menaquinone 8 + Succinate  (cytosol)
   Genes: ERR2221132.contigs.RAST.CDS.3467 or unknown genes and ERR2221132.contigs.RAST.CDS.3468 and unknown gene) or (ERR2221132.contigs.RAST.CDS.3466 and ERR2221132.contigs.RAST.CDS.3467)

13. succinate dehydrogenase (SUCD1), EC 1.3.5.2
   FAD + Succinate ⇌ FADH2 + Fumarate  (cytosol)
   Genes: ERR2221132.contigs.RAST.CDS.3466 and ERR2221132.contigs.RAST.CDS.3467 and ERR2221132.contigs.RAST.CDS.3468

14. fumarate reductase (FRD3), EC 1.3.99.1
   2-Demethylmenaquinol 8 + Fumarate → 2-Demethylmenaquinone 8 + Succinate  (cytosol)
   Genes: ERR2221132.contigs.RAST.CDS.3467 or (unknown gene and ERR2221132.contigs.RAST.CDS.3468 and unknown genes or (ERR2221132.contigs.RAST.CDS.3466 and ERR2221132.contigs.RAST.CDS.3467)

15. succinate dehydrogenase (irreversible) (SUCDi), EC 1.3.5.2
   Ubiquinone-8 + Succinate → Fumarate + Ubiquinol-8  (cytosol)
   Genes: ERR2221132.contigs.RAST.CDS.3467 or (ERR2221132.contigs.RAST.CDS.3468 and unknown genes or (ERR2221132.contigs.RAST.CDS.3467 and ERR2221132.contigs.RAST.CDS.3466)

16. Fumarase (FUM), EC 4.2.1.2
   Fumarate + H2O ⇌ L-malate  (cytosol)
   Genes: ERR2221132.contigs.RAST.CDS.3954

17. malic enzyme (NAD) (ME1), EC 1.1.1.38
   L-malate + NAD+ → CO2 + NADH + Pyruvate  (cytosol)
   Genes: ERR2221132.contigs.RAST.CDS.3621 or ERR2221132.contigs.RAST.CDS.2567

18. succinyl-CoA synthetase (ADP-forming) (SUCOAS), EC 6.2.1.5
   ATP + CoA + Succinate ⇌ ADP + phosphate + Succinyl-CoA  (cytosol)
   Genes: ERR2221132.contigs.RAST.CDS.1972 and ERR2221132.contigs.RAST.CDS.1971

19. succinyl-CoA:enzyme N6-(dihydrolipoyl)lysine S-succinyltransferase, irreversible (r0556ci)
   dihydrolipoamide + Succinyl-CoA → S-Succinyldihydrolipoamide + CoA  (cytosol)
   Genes: ERR2221132.contigs.RAST.CDS.2734

Genes: ERR2221132.contigs.RAST.CDS.2735, ERR2221132.contigs.RAST.CDS.421, ERR2221132.contigs.RAST.CDS.3467, ERR2221132.contigs.RAST.CDS.3468, ERR2221132.contigs.RAST.CDS.3466, ERR2221132.contigs.RAST.CDS.3954, ERR2221132.contigs.RAST.CDS.3538, ERR2221132.contigs.RAST.CDS.3621, ERR2221132.contigs.RAST.CDS.2567, ERR2221132.contigs.RAST.CDS.1150, ERR2221132.contigs.RAST.CDS.3540, ERR2221132.contigs.RAST.CDS.3691, ERR2221132.contigs.RAST.CDS.1972, ERR2221132.contigs.RAST.CDS.1971, ERR2221132.contigs.RAST.CDS.2734